L-homocysteine biosynthesis in Polynucleobacter campilacus

Class: Amino-acid biosynthesis. Proteins placed by automatic annotation (unreviewed entries).

Sub-pathway: L-homocysteine from S-adenosyl-L-homocysteine
Step 1 of 1: adenosylhomocysteinase (EC 3.13.2.1). Genes: ahcY (CBI31_06020, A0A254PTL3)
  S-adenosyl-L-homocysteine + H2O = L-homocysteine + adenosine [RHEA:21708]
